Organism: Fictibacillus arsenicus. Proteins placed by automatic annotation (unreviewed entries).

Sub-pathway: isopentenyl diphosphate from 1-deoxy-D-xylulose 5-phosphate
Step 1 of 6: 1-deoxy-D-xylulose-5-phosphate reductoisomerase (EC 1.1.1.267). Genes: dxr (ABE41_009880, A0A1B1Z4Q8)
  2-C-methyl-D-erythritol 4-phosphate + NADP(+) = 1-deoxy-D-xylulose 5-phosphate + NADPH + H(+) [RHEA:13717]
Step 2 of 6: 2-C-methyl-D-erythritol 4-phosphate cytidylyltransferase (EC 2.7.7.60). Genes: ispD (ABE41_000500, A0A1B1YZA1)
  2-C-methyl-D-erythritol 4-phosphate + CTP + H(+) = 4-CDP-2-C-methyl-D-erythritol + diphosphate [RHEA:13429]
Step 3 of 6: 4-(cytidine 5'-diphospho)-2-C-methyl-D-erythritol kinase (EC 2.7.1.148). Genes: ispE (ABE41_000235, A0A1B1YZ92)
  4-CDP-2-C-methyl-D-erythritol + ATP = 4-CDP-2-C-methyl-D-erythritol 2-phosphate + ADP + H(+) [RHEA:18437]
Step 4 of 6: 2-C-methyl-D-erythritol 2,4-cyclodiphosphate synthase (EC 4.6.1.12). Genes: ispF (ABE41_000505, A0A1B1YZ99)
  4-CDP-2-C-methyl-D-erythritol 2-phosphate = 2-C-methyl-D-erythritol 2,4-cyclic diphosphate + CMP [RHEA:23864]
Step 5 of 6: (E)-4-hydroxy-3-methylbut-2-enyl-diphosphate synthase (flavodoxin) (EC 1.17.7.3). Genes: ispG (ABE41_012985, A0A1B1Z655)
  (2E)-4-hydroxy-3-methylbut-2-enyl diphosphate + oxidized [flavodoxin] + H2O + 2 H(+) = 2-C-methyl-D-erythritol 2,4-cyclic diphosphate + reduced [flavodoxin] [RHEA:43604]
Step 6 of 6: 4-hydroxy-3-methylbut-2-enyl diphosphate reductase (EC 1.17.7.4). Genes: ispH (ABE41_013060, A0A1B1Z636)
  isopentenyl diphosphate + 2 oxidized [2Fe-2S]-[ferredoxin] + H2O = (2E)-4-hydroxy-3-methylbut-2-enyl diphosphate + 2 reduced [2Fe-2S]-[ferredoxin] + 2 H(+) [RHEA:24488]
  dimethylallyl diphosphate + 2 oxidized [2Fe-2S]-[ferredoxin] + H2O = (2E)-4-hydroxy-3-methylbut-2-enyl diphosphate + 2 reduced [2Fe-2S]-[ferredoxin] + 2 H(+) [RHEA:24825]

Pathway: isopentenyl diphosphate biosynthesis via DXP pathway (isoprenoid biosynthesis) in Fictibacillus arsenicus.
